MapMan bin: RNA biosynthesis > DNA-dependent RNA polymerase (Pol) complexes > Pol I-V shared regulatory components > subunit 7
Species: Setaria italica
Database: MapMan bin assignment (PLAZA 5.0)
Identifier: 15.1.6.5
Parent bin: RNA biosynthesis > DNA-dependent RNA polymerase (Pol) complexes > Pol I-V shared regulatory components

Genes assigned to this bin (2):
- Seita.3G249900
- Seita.2G414000
